Pathway: MAPK signaling pathway - fly - Rhinolophus ferrumequinum (greater horseshoe bat)
KEGG pathway rfq04013
Organism: Rhinolophus ferrumequinum (greater horseshoe bat) (Eukaryotes > Animals > Mammals > Chiroptera)
Projected from a reference pathway through KEGG orthologs, so not all of it need apply to this organism.
Class: Environmental Information Processing > Signal transduction

The mitogen-activated protein kinase (MAPK) signaling cascades that are highly conserved from yeast to mammals use protein phosphorylation to convey signals intracellularly, and play a crucial role in mitosis, apoptosis, motility and metabolism. In fruit fly, three major classes of MAPK pathways have been distinguished with little or no redundancy, including extracellular signal-regulated kinase (ERK) / Rolled, c-Jun N-terminal kinase (JNK) / Bsk, and p38 kinase. Signals from growth factors or mitogens are dominantly transduced by the ERK pathway, whereas the JNK and p38 pathways are activated mostly by environmental stresses. The MAPK signaling cascades are typically linked to regulation of gene expression, because transcription factors are often the targets of regulatory phosphorylation events.

Interactions and regulation (reference wiring, genes placed by orthology)
* EGFR activates SHC1.
* SHC1 activates SOS2/SOS1.
* SOS2/SOS1 activates KRAS.
* KRAS activates BRAF.
* BRAF binds YWHAB/YWHAQ/YWHAZ.
* BRAF phosphorylates MAP2K1.
* MAP2K1 phosphorylates MAPK1.
* MAPK1 inhibits CIC, TLE3 group (TLE3, TLE4, TLE1, TLE7, TLE6, TLE2) and ETV7/ETV6 by phosphorylation.
* MAPK1 phosphorylates ETS1.
* ETS1 induces expression of PROX1.
* TLE3 group represses expression of NR2E1.
* CIC represses expression of NR2E1.
* ETV7/ETV6 represses expression of PROX1.
* RASA1 inhibits KRAS.
* ROS1 activates GRB2 and PTPN11/117026506 [PTPN11].
* GRB2 activates SOS2/SOS1.
* PTPN11/117026506 [PTPN11] activates GRB2.
* SPRY2 inhibits GRB2.
* SPRY2 activates RASA3.
* RASA3 inhibits KRAS.
* PPP2CA/PPP2CB dephosphorylates KSR2 and BRAF.
* KSR2 binds YWHAB/YWHAQ/YWHAZ.
* CNKSR2 activates BRAF.
* CNKSR2 binds SAMD10/SAMD12.
* IPO7 activates MAPK1.
* XPO1 inhibits ETV7/ETV6.
* SIAH1 binds TBL1X/TBL1XR1.
* SIAH1 activates UBE2D2 group (UBE2D2, UBE2D3, UBE2D1, 117032234 [UBE2D]).
* FRK phosphorylates DOK2.
* SRC phosphorylates DOK2.
* TEC phosphorylates DOK2.
* RREB1 inhibits JUN.
* JUN induces expression of BMP4, PFN1 group (PFN1, PFN3, PFN2, 117014965 [PFN]) and DUSP10.
* DUSP10 inhibits MAPK9 group (MAPK9, MAPK10, MAPK8, 117026302 [JNK]) by dephosphorylation.
* MAPK9 group phosphorylates JUN.
* MAPK9 group inhibits ETV7/ETV6 by phosphorylation.
* ETV7/ETV6 represses expression of BMP4, PFN1 group and DUSP10.
* RAC1 activates TNIK and MAP3K9.
* TNIK phosphorylates MAP3K9 and MAP3K7.
* TNIK binds TRAF6.
* TRAF6 binds MAP3K7.
* MAP3K7 phosphorylates MAP2K7 and MAP2K4.
* MAP2K4 phosphorylates MAPK9 group.
* MAP2K7 phosphorylates MAPK9 group.
* MAP3K9 phosphorylates MAP2K7.
* PPM1B inhibits MAP3K9 and MAP3K7 by dephosphorylation.
* STRN3/STRN/STRN4 binds MAPK9 group, MAP2K7 and JUN.
* CYLD activates TRAF6.
* TAB2 binds TRAF6 and MAP3K7.
* MAP3K4 phosphorylates MAP2K3/117018399 [MAP2K3].
* MAP2K3/117018399 [MAP2K3] phosphorylates MAPK14 group (MAPK14, MAPK13, MAPK11, MAPK12).
* MAPK14 group phosphorylates ATF2 and MEF2A.
* MAPK14 group indirectly induces expression of TBX2.
* ATF2 induces expression of DUOX2/DUOX1.
* MEF2A induces expression of SOD2.
* MAP3K5 phosphorylates MAP2K3/117018399 [MAP2K3].
* MAP3K7 phosphorylates MAP2K3/117018399 [MAP2K3].
* MAP3K9 phosphorylates MAP2K3/117018399 [MAP2K3].
* BMP4 activates BMPR1B.
* BMPR1B acts indirectly on MAPK14 group.

Genes
* ETS1 (117017515): protein C-ets-1 isoform X1 [K02678]
* SOS2 (117022939): son of sevenless homolog 2 isoform X1 [K03099]
* SOS1 (117032869): son of sevenless homolog 1 isoform X1 [K03099]
* TRAF6 (117030261): TNF receptor-associated factor 6 [K03175; EC 2.3.2.27]
* ETV7 (117020898): ETS translocation variant 6/7 [K03211]
* ETV6 (117028622): ETS translocation variant 6/7 [K03211]
* RASA1 (117024549): ras GTPase-activating protein 1 [K04352]
* EGFR (117012187): epidermal growth factor receptor isoform X1 [K04361; EC 2.7.10.1]
* GRB2 (117013296): growth factor receptor-bound protein 2 [K04364]
* BRAF (117018062): serine/threonine-protein kinase B-raf isoform X1 [K04365; EC 2.7.11.1]
* MAP2K1 (117022968): dual specificity mitogen-activated protein kinase kinase 1 [K04368; EC 2.7.12.2]
* MAPK1 (117017296): mitogen-activated protein kinase 1 [K04371; EC 2.7.11.24]
* PPP2CA (117016687): serine/threonine-protein phosphatase 2A catalytic subunit alpha isoform [K04382; EC 3.1.3.16]
* PPP2CB (117021745): serine/threonine-protein phosphatase 2A catalytic subunit beta isoform [K04382; EC 3.1.3.16]
* RAC1 (117016447): ras-related C3 botulinum toxin substrate 1 [K04392]
* TAB2 (117020204): TGF-beta-activated kinase 1 and MAP3K7-binding protein 2 [K04404]
* MAP3K9 (117023507): LOW QUALITY PROTEIN: mitogen-activated protein kinase kinase kinase 9 [K04417; EC 2.7.11.25]
* MAP3K5 (117020789): mitogen-activated protein kinase kinase kinase 5 isoform X1 [K04426; EC 2.7.11.25]
* MAP3K7 (117020162): mitogen-activated protein kinase kinase kinase 7 isoform X1 [K04427; EC 2.7.11.25]
* MAP3K4 (117018595): mitogen-activated protein kinase kinase kinase 4 isoform X1 [K04428; EC 2.7.11.25]
* MAP2K4 (117013460): dual specificity mitogen-activated protein kinase kinase 4 isoform X1 [K04430; EC 2.7.12.2]
* MAP2K7 (117037761): dual specificity mitogen-activated protein kinase kinase 7 isoform X1 [K04431; EC 2.7.12.2]
* MAP2K3 (117013305): dual specificity mitogen-activated protein kinase kinase 3 isoform X1 [K04432; EC 2.7.12.2]
* 117018399: dual specificity mitogen-activated protein kinase kinase 3 [K04432; EC 2.7.12.2]
* MAPK9 (117016634): mitogen-activated protein kinase 9 isoform X1 [K04440; EC 2.7.11.24]
* MAPK10 (117022220): mitogen-activated protein kinase 10 isoform X1 [K04440; EC 2.7.11.24]
* 117026302: mitogen-activated protein kinase 8-like [K04440; EC 2.7.11.24]
* MAPK8 (117035933): mitogen-activated protein kinase 8 isoform X1 [K04440; EC 2.7.11.24]
* MAPK14 (117016461): mitogen-activated protein kinase 14 isoform X1 [K04441; EC 2.7.11.24]
* MAPK13 (117020595): mitogen-activated protein kinase 13 [K04441; EC 2.7.11.24]
* MAPK11 (117029085): mitogen-activated protein kinase 11 isoform X1 [K04441; EC 2.7.11.24]
* MAPK12 (117029232): mitogen-activated protein kinase 12 isoform X1 [K04441; EC 2.7.11.24]
* JUN (117027175): transcription factor AP-1 [K04448]
* ATF2 (117025773): cyclic AMP-dependent transcription factor ATF-2 isoform X1 [K04450]
* PPM1B (117032901): protein phosphatase 1B isoform X1 [K04461; EC 3.1.3.16]
* TLE3 (117023363): transducin-like enhancer protein 3 isoform X1 [K04497]
* TLE4 (117032005): transducin-like enhancer protein 4 isoform X1 [K04497]
* TLE1 (117032095): transducin-like enhancer protein 1 isoform X1 [K04497]
* TLE7 (117035471): LOW QUALITY PROTEIN: transducin-like enhancer protein 7 [K04497]
* TLE6 (117037544): transducin-like enhancer protein 6 [K04497]
* TLE2 (117037710): transducin-like enhancer protein 2 isoform X1 [K04497]
* SIAH1 (117034770): E3 ubiquitin-protein ligase SIAH1 isoform X1 [K04506; EC 2.3.2.27]
* TBL1X (117021622): F-box-like/WD repeat-containing protein TBL1X [K04508]
* TBL1XR1 (117035758): F-box-like/WD repeat-containing protein TBL1XR1 isoform X1 [K04508]
* SOD2 (117020362): superoxide dismutase [Mn], mitochondrial [K04564; EC 1.15.1.1]
* BMP4 (117024157): bone morphogenetic protein 4 [K04662]
* ROS1 (117020294): proto-oncogene tyrosine-protein kinase ROS isoform X1 [K05088; EC 2.7.10.1]
* SRC (117015911): proto-oncogene tyrosine-protein kinase Src isoform X1 [K05704; EC 2.7.10.2]
* PFN1 (117013937): profilin-1 isoform X1 [K05759]
* 117014965: profilin-2-like [K05759]
* PFN3 (117016473): profilin-3 [K05759]
* PFN2 (117031723): profilin-2 isoform X1 [K05759]
* SHC1 (117014851): SHC-transforming protein 1 isoform X1 [K06279]
* UBE2D2 (117016831): ubiquitin-conjugating enzyme E2 D2 [K06689; EC 2.3.2.23]
* UBE2D3 (117022026): ubiquitin-conjugating enzyme E2 D3 [K06689; EC 2.3.2.23]
* 117032234: ubiquitin-conjugating enzyme E2 D3-like [K06689; EC 2.3.2.23]
* UBE2D1 (117036436): ubiquitin-conjugating enzyme E2 D1 isoform X1 [K06689; EC 2.3.2.23]
* PTPN11 (117017450): tyrosine-protein phosphatase non-receptor type 11 isoform X1 [K07293; EC 3.1.3.48]
* 117026506: tyrosine-protein phosphatase non-receptor type 11-like [K07293; EC 3.1.3.48]
* TEC (117021993): tyrosine-protein kinase Tec isoform X1 [K07364; EC 2.7.10.2]
* KRAS (117028978): GTPase KRas isoform X1 [K07827]
* NR2E1 (117020354): nuclear receptor subfamily 2 group E member 1 [K08545]
* CYLD (117034734): LOW QUALITY PROTEIN: ubiquitin carboxyl-terminal hydrolase CYLD [K08601; EC 3.4.19.12]
* TNIK (117033326): TRAF2 and NCK-interacting protein kinase isoform X1 [K08840; EC 2.7.11.1]
* FRK (117015220): tyrosine-protein kinase FRK isoform X1 [K08892; EC 2.7.10.2]
* MEF2A (117018818): MADS-box transcription enhancer factor 2A [K09260]
* TBX2 (117013796): T-box protein 2 [K10176]
* RASA3 (117021458): ras GTPase-activating protein 3 [K12380]
* DUOX2 (117022873): dual oxidase 2 [K13411; EC 1.6.3.1, 1.11.1.-]
* DUOX1 (117022930): dual oxidase 1 [K13411; EC 1.6.3.1, 1.11.1.-]
* BMPR1B (117022555): bone morphogenetic protein receptor type-1B isoform X1 [K13578; EC 2.7.11.30]
* XPO1 (117032994): exportin-1 isoform X1 [K14290]
* YWHAB (117015612): 14-3-3 protein beta/alpha [K16197]
* YWHAQ (117033201): 14-3-3 protein theta [K16197]
* YWHAZ (117033560): 14-3-3 protein zeta/delta [K16197]
* SPRY2 (117021689): protein sprouty homolog 2 [K17383]
* CNKSR2 (117022504): connector enhancer of kinase suppressor of Ras 2 [K17536]
* STRN3 (117023005): striatin-3 isoform X1 [K17608]
* STRN (117032928): striatin isoform X1 [K17608]
* STRN4 (117035188): striatin-4 isoform X1 [K17608]
* KSR2 (117017710): kinase suppressor of Ras 2 isoform X1 [K18529; EC 2.7.11.1]
* RREB1 (117026685): ras-responsive element-binding protein 1 [K20210]
* PROX1 (117014621): prospero homeobox 1 [K20211]
* DUSP10 (117018623): dual specificity protein phosphatase 10 [K20216; EC 3.1.3.16, 3.1.3.48]
* IPO7 (117030256): importin-7 [K20223]
* CIC (117034302): capicua transcriptional repressor [K20225]
* DOK2 (117037411): docking protein 2 [K20234]
* SAMD10 (117015829): sterile alpha motif domain-containing protein 10/12 [K28209]
* SAMD12 (117033798): sterile alpha motif domain-containing protein 10/12 [K28209]
